Organism: Apibacter muscae. Proteins placed by automatic annotation (unreviewed entries).

Member: UDP-3-O-(3-hydroxymyristoyl)glucosamine N-acyltransferase (EC 2.3.1.191). Genes: lpxD (ETU09_10810, A0A563D7M0)
  a UDP-3-O-[(3R)-3-hydroxyacyl]-alpha-D-glucosamine + a (3R)-hydroxyacyl-[ACP] = a UDP-2-N,3-O-bis[(3R)-3-hydroxyacyl]-alpha-D-glucosamine + holo-[ACP] + H(+) [RHEA:53836]

Pathway: LPS lipid A biosynthesis (bacterial outer membrane biogenesis) in Apibacter muscae.
